Organism: Rodentolepis nana. Proteins placed by automatic annotation (unreviewed entries).

Sub-pathway: S-adenosyl-L-methionine from L-methionine
Step 1 of 1: methionine adenosyltransferase (EC 2.5.1.6). Genes: HNAJ_LOCUS5983 (A0A0R3TFZ6)
  L-methionine + ATP + H2O = S-adenosyl-L-methionine + phosphate + diphosphate [RHEA:21080]

Pathway: S-adenosyl-L-methionine biosynthesis (amino-acid biosynthesis) in Rodentolepis nana.
